NOVA1: predicted functional interactions
Reactome functional interaction network. Organism: Homo sapiens.

- NOVA1 has a predicted functional interaction (classifier score) with DHX8 (0.90), NOVA2 (0.95).